Organism: Natranaeroarchaeum sulfidigenes AArc-S, genome GCF_017094485.1 (Euryarchaeota); 2 of 5 orthologous groups of one pathway present.

- Apt, Adenine/guanine phosphoribosyltransferases (COG0503; EC 2.4.2.7): AArcS_RS02160 (WP_238478784.1, 236 aa), AArcS_RS03675 (WP_238479068.1, 191 aa), AArcS_RS09365 (WP_238477159.1, 189 aa), AArcS_RS11815 (WP_238477623.1, 179 aa)
  AMP + diphosphate = 5-phospho-alpha-D-ribose 1-diphosphate + adenine
- Hpt1, Hypoxanthine phosphoribosyltransferase (COG2236; EC  2.4.2.8;EC 2.4.2.22): AArcS_RS10165 (WP_238477305.1, 235 aa)
  IMP + diphosphate = hypoxanthine + 5-phospho-alpha-D-ribose 1-diphosphate; XMP + diphosphate = xanthine + 5-phospho-alpha-D-ribose 1-diphosphate
Not found in this genome: DeoD (COG0813), XapA (COG0005), HptA (COG0634)

Pathway or system: Purine salvage.
